Organism: Acinetobacter variabilis. Proteins placed by automatic annotation (unreviewed entries).

Member: chorismate lyase (EC 4.1.3.40). Genes: ubiC (F969_01641, N8WVK5)
  chorismate = 4-hydroxybenzoate + pyruvate [RHEA:16505]
Member: 4-hydroxybenzoate polyprenyltransferase (EC 2.5.1.39). Genes: ubiA (F969_01640, N8VH84)
  all-trans-octaprenyl diphosphate + 4-hydroxybenzoate = 4-hydroxy-3-(all-trans-octaprenyl)benzoate + diphosphate [RHEA:27782]
Member: 2-methoxy-6-polyprenyl-1,4-benzoquinol methylase (EC 2.1.1.201); demethylmenaquinone methyltransferase (EC 2.1.1.163). Genes: ubiE (F969_01013, N8WTA7)
  a 2-methoxy-6-(all-trans-polyprenyl)benzene-1,4-diol + S-adenosyl-L-methionine = a 5-methoxy-2-methyl-3-(all-trans-polyprenyl)benzene-1,4-diol + S-adenosyl-L-homocysteine + H(+) [RHEA:28286]
  a 2-demethylmenaquinol + S-adenosyl-L-methionine = a menaquinol + S-adenosyl-L-homocysteine + H(+) [RHEA:42640]
Member: 3-demethylubiquinol 3-O-methyltransferase (EC 2.1.1.64); 2-polyprenyl-6-hydroxyphenol methylase (EC 2.1.1.222). Genes: ubiG (F969_00794, N8WSL0)
  a 3-demethylubiquinol + S-adenosyl-L-methionine = a ubiquinol + S-adenosyl-L-homocysteine + H(+) [RHEA:44380]
  a 3-(all-trans-polyprenyl)benzene-1,2-diol + S-adenosyl-L-methionine = a 2-methoxy-6-(all-trans-polyprenyl)phenol + S-adenosyl-L-homocysteine + H(+) [RHEA:31411]
Member: 3-demethoxyubiquinol 3-hydroxylase (EC 1.14.99.60). Genes: coq7 (F969_02223, N8VGH9)
  a 5-methoxy-2-methyl-3-(all-trans-polyprenyl)benzene-1,4-diol + AH2 + O2 = a 3-demethylubiquinol + A + H2O [RHEA:50908]
Other members. Genes: F969_01718 (N8WR57), F969_01719 (N8WWW2)

Pathway: ubiquinone biosynthesis (cofactor biosynthesis) in Acinetobacter variabilis.
